GDP-alpha-D-mannose biosynthesis in Alkalisalibacterium limincola

Class: Nucleotide-sugar biosynthesis. Proteins placed by automatic annotation (unreviewed entries).

Sub-pathway: GDP-alpha-D-mannose from alpha-D-mannose 1-phosphate (GTP route)
Step 1 of 1: mannose-1-phosphate guanylyltransferase (EC 2.7.7.13). Genes: FU658_04700 (A0A5C8KZN9), FU658_00010 (A0A5C8L004)
  alpha-D-mannose 1-phosphate + GTP + H(+) = GDP-alpha-D-mannose + diphosphate [RHEA:15229]
